# Base excision repair - Limosilactobacillus portuensis
KEGG pathway lpor03410
Organism: Limosilactobacillus portuensis (Prokaryotes > Bacteria > Bacilli > Limosilactobacillus)
The steps and any description are KEGG's general ones. This genome's genes are matched to them by orthology.
Class: Genetic Information Processing > Replication and repair

Base excision repair (BER) is the predominant DNA damage repair pathway for the processing of small base lesions, derived from oxidation and alkylation damages. BER is normally defined as DNA repair initiated by lesion-specific DNA glycosylases and completed by either of the two sub-pathways: short-patch BER where only one nucleotide is replaced and long-patch BER where 2-13 nucleotides are replaced. Each sub-pathway of BER relies on the formation of protein complexes that assemble at the site of the DNA lesion and facilitate repair in a coordinated fashion. This process of complex formation appears to provide an increase in specificity and efficiency to the BER pathway, thereby facilitating the maintenance of genome integrity by preventing the accumulation of highly toxic repair intermediates.

## Genes
* nth (PRK60_08405): endonuclease III [K10773; EC 3.2.2.-, 4.2.99.18]
* PRK60_06955: uracil-DNA glycosylase [K03648; EC 3.2.2.27]
* PRK60_08780: DNA-3-methyladenine glycosylase [K03652; EC 3.2.2.21]
* mutM (PRK60_03105): DNA-formamidopyrimidine glycosylase [K10563; EC 3.2.2.23, 4.2.99.18]
* PRK60_02440: DNA-3-methyladenine glycosylase I [K01246; EC 3.2.2.20]
* PRK60_09750: DNA-3-methyladenine glycosylase I [K01246; EC 3.2.2.20]
* PRK60_01170: uracil-DNA glycosylase [K21929; EC 3.2.2.27]
* PRK60_03630: exodeoxyribonuclease III [K01142; EC 3.1.11.2]
* polA (PRK60_03100): DNA polymerase I [K02335; EC 2.7.7.7]
* recJ (PRK60_05385): single-stranded-DNA-specific exonuclease RecJ [K07462; EC 3.1.-.-]
* ligA (PRK60_01635): NAD-dependent DNA ligase LigA [K01972; EC 6.5.1.2]
